altered p53 signaling pathway
Chlorocebus sabaeus, Rat Genome Database Pathway Ontology annotations

A p53 signaling pathway that deviates from what its normal course should be. Due to its central role at the intersection of many cellular pathways, disturbance of p53 network can have far-reaching negative consequences. The tumor suppressor Tp53 gene is frequently mutated in cancer.

Identifier: PW:0000720
Parent terms: is a p53 signaling pathway; is a altered transcription factor mediated signaling pathway; is a altered transcription pathway via transcription factor mediated signaling; is a altered stress response pathway
Evidence codes: ISO sequence orthology

Genes annotated directly (13):
- ETS1 (ETS proto-oncogene 1, transcription factor): ISO PMID:22713868
- MDM2 (MDM2 proto-oncogene): ISO PMID:19165225
- MDM4 (MDM4 regulator of p53): ISO PMID:23262034
- MRE11 (MRE11 double strand break repair nuclease): ISO PMID:23263379
- NFYA (nuclear transcription factor Y subunit alpha): ISO PMID:22713868
- NFYB (nuclear transcription factor Y subunit beta): ISO PMID:22713868
- NFYC (nuclear transcription factor Y subunit gamma): ISO PMID:22713868
- PIN1 (peptidylprolyl cis/trans isomerase, NIMA-interacting 1): ISO PMID:22713868
- SREBF2 (sterol regulatory element binding transcription factor 2): ISO PMID:22713868
- TP53 (tumor protein p53): ISO PMID:18772397
- TP63 (tumor protein p63): ISO PMID:22713868
- TP73 (tumor protein p73): ISO PMID:22713868
- VDR (vitamin D receptor): ISO PMID:22713868
